Organism: Methanobrevibacter gottschalkii DSM 11977. Proteins placed by automatic annotation (unreviewed entries).

Member: archaetidylinositol phosphate synthase (EC 2.7.8.39). Genes: EDC42_0683 (A0A3N5BTK8)
  CDP-2,3-bis-O-(phytanyl)-sn-glycerol + 1D-myo-inositol 3-phosphate = saturated 1-archaetidyl-1D-myo-inositol 3-phosphate + CMP + H(+) [RHEA:36823]

Pathway: phospholipid metabolism (lipid metabolism) in Methanobrevibacter gottschalkii DSM 11977.
